One subsystem of EMBL GEMs Chryseobacterium formosense LMG 24722, a genome-scale metabolic model of Chryseobacterium formosense LMG 24722: 4 reactions and 2 genes.
The model file names no subsystems; reactions are grouped by the subsystem or pathway that their identifiers have in BiGG, VMH, KEGG or MetaCyc, so a group may be only a fragment of its pathway.

1. 3-hydroxyacyl-CoA dehydratase (3-hydroxyisobutyryl-CoA) (mitochondria), EC 4.2.1.17
   H2O + 2-Methylprop-2-enoyl-CoA → (S)-3-Hydroxyisobutyryl-CoA  (cytosol)

2. 2 Methylprop 2 enoyl CoA  2 Methylbut 2 enoyl CoA, EC 4.2.1.17
   H2O + Trans-2-Methylbut-2-enoyl-CoA ⇌ (S)-3-Hydroxy-2-methylbutyryl-CoA  (cytosol)

3. 3 hydroxyacyl CoA dehydrogenase  2 Methylacetoacetyl CoA, EC 1.1.1.35
   Nicotinamide adenine dinucleotide + (S)-3-Hydroxy-2-methylbutyryl-CoA ⇌ H+ + Nicotinamide adenine dinucleotide - reduced + 2-Methyl-3-acetoacetyl-CoA  (cytosol)
   Genes: WP_034676404.1

4. 2-Methylacetyl-CoA thiolase, EC 2.3.1.9
   Coenzyme A + 2-Methyl-3-acetoacetyl-CoA → Acetyl-CoA + Propanoyl-CoA  (cytosol)
   Genes: WP_034676408.1

Genes: WP_034676404.1, WP_034676408.1

Subsystem: Valine, leucine and isoleucine degradation